Organism: Panicum hallii
Source: MapMan bin assignment (PLAZA 5.0)

Genes assigned to this bin (1):
- Pahal.5G398900

MapMan bin: RNA processing > organelle machinery > RNA modification > C-to-U RNA editing > PPR-type RNA editing factor activities > RNA editing factor (PGN)
Identifier: 16.11.3.3.4.64
Parent bin: RNA processing > organelle machinery > RNA modification > C-to-U RNA editing > PPR-type RNA editing factor activities
